# Corynebacterium pseudotuberculosis OVIZ01

Carbohydrate-active enzymes of this genome, by CAZy family (locus or protein name [GenBank protein]).
Taxonomy ID: 1719
Lineage: cellular organisms; Bacteria; Bacillati; Actinomycetota; Actinomycetes; Mycobacteriales; Corynebacteriaceae; Corynebacterium
Glycoside Hydrolases (GH) in 17 proteins; GlycosylTransferases (GT) in 25 proteins; Carbohydrate Esterases (CE) in 5 proteins; Carbohydrate-Binding Modules (CBM) in 3 proteins

GH3 (1): CpOVIZ01_0717 (NagA) [QDL42679.1]
GH13 (2): CpOVIZ01_0054 (MalL) [QDL42061.1]; CpOVIZ01_1865 (GlgE) [QDL43751.1]
GH15 (1): CpOVIZ01_2162 [QDL44032.1]
GH25 (1): CpOVIZ01_0075 [QDL42082.1]
GH32 (1): CpOVIZ01_1940 (ScrB) [QDL43824.1]
GH33 (1): neuraminidase (NanH) [QDL42394.1]
GH76 (1): CpOVIZ01_0798 [QDL42752.1]
GH77 (1): CpOVIZ01_1586 (MalQ) [QDL43498.1]
GH183 (1): CpOVIZ01_0210 [QDL42202.1]
GHnc (4): CpOVIZ01_2140 (RpfA) [QDL44015.1]; CpOVIZ01_2050 (RpfB) [QDL43928.1]; CpOVIZ01_2016 (LpqU) [QDL43898.1]; CpOVIZ01_2118 [QDL43993.1]
GT2 (3): CpOVIZ01_1043 (Ppm1) [QDL42978.1]; CpOVIZ01_0689 (Glft2) [QDL42651.1]; CpOVIZ01_0535 (WbbL) [QDL42508.1]
GT4 (5): CpOVIZ01_0711 [QDL42673.1]; CpOVIZ01_1938 (GlgA) [QDL43823.1]; CpOVIZ01_1463 (PimB) [QDL43384.1]; CpOVIZ01_1216 (PimA) [QDL43150.1]; CpOVIZ01_0279 (MshA) [QDL42267.1]
GT20 (1): CpOVIZ01_0911 (OtsA) [QDL42862.1]
GT28 (1): CpOVIZ01_1438 (MurG) [QDL43359.1]
GT35 (1): CpOVIZ01_1389 (GlgP) [QDL43311.1]
GT39 (1): CpOVIZ01_2057 [QDL43935.1]
GT51 (2): CpOVIZ01_2171 (Pbp1A) [QDL44041.1]; CpOVIZ01_0220 (Pbpb1) [QDL42210.1]
GT53 (1): CpOVIZ01_0112 (EmbC) [QDL42117.1]
GT81 (1): CpOVIZ01_1944 [QDL43828.1]
GT85 (1): CpOVIZ01_0113 (AftA) [QDL42118.1]
GT87 (3): CpOVIZ01_0695 [QDL42657.1]; CpOVIZ01_0645 [QDL42608.1]; CpOVIZ01_0843 [QDL42796.1]
GT89 (1): CpOVIZ01_0693 [QDL42655.1]
GT119 (2): CpOVIZ01_1439 (Ftsw1) [QDL43360.1]; CpOVIZ01_0041 (FtsW) [QDL42049.1]
GTnc (2): CpOVIZ01_0184 [QDL42178.1]; CpOVIZ01_1231 [QDL43160.1]
CE1 (2): CpOVIZ01_0694 (CmtB) [QDL42656.1]; CpOVIZ01_0696 (CmtC) [QDL42658.1]
CE9 (1): CpOVIZ01_2196 (Naga1) [QDL44066.1]
CE14 (2): CpOVIZ01_2003 (McA) [QDL43886.1]; CpOVIZ01_1957 (MshB) [QDL43840.1]
CBM48+GH13 (3): CpOVIZ01_1866 (GlgB) [QDL43752.1]; CpOVIZ01_1411 (Glgx2) [QDL43333.1]; CpOVIZ01_2026 (PulA) [QDL43907.1]